Terpenoid backbone biosynthesis - Bartonella bennetti
KEGG pathway bben00900
Organism: Bartonella bennetti (Prokaryotes > Bacteria > Alphaproteobacteria > Bartonella)
Genes are placed on KEGG's reference pathway by orthology. The organism may not use every step.
Only part of this genome's gene assignments is listed here.
Class: Metabolism > Metabolism of terpenoids and polyketides

Terpenoids, also known as isoprenoids, are a large class of natural products consisting of isoprene (C5) units. There are two biosynthetic pathways, the mevalonate pathway and the non-mevalonate pathway or the MEP/DOXP pathway, for the terpenoid building blocks: isopentenyl diphosphate (IPP) and dimethylallyl diphosphate (DMAPP). The action of prenyltransferases then generates higher-order building blocks: geranyl diphosphate (GPP), farsenyl diphosphate (FPP), and geranylgeranyl diphosphate (GGPP), which are the precursors of monoterpenoids (C10), sesquiterpenoids (C15), and diterpenoids (C20), respectively. Condensation of these building blocks gives rise to the precursors of sterols (C30) and carotenoids (C40). The MEP/DOXP pathway is absent in higher animals and fungi, but in green plants the MEP/DOXP and mevalonate pathways co-exist in separate cellular compartments. The MEP/DOXP pathway, operating in the plastids, is responsible for the formation of essential oil monoterpenes and linalyl acetate, some sesquiterpenes, diterpenes, and carotenoids and phytol. The mevalonate pathway, operating in the cytosol, gives rise to triterpenes, sterols, and most sesquiterpenes.

Reactions:
2-C-Methyl-D-erythritol 2,4-cyclodiphosphate => 1-Hydroxy-2-methyl-2-butenyl 4-diphosphate. 2-C-Methyl-D-erythritol 2,4-cyclodiphosphate + 2 Reduced ferredoxin <=> 1-Hydroxy-2-methyl-2-butenyl 4-diphosphate + H2O + 2 Oxidized ferredoxin (R08689, EC 1.17.7.1). Catalysed by (E)-4-hydroxy-3-methylbut-2-enyl-diphosphate synthase: ispG (ACJTDF_06145).
2-C-Methyl-D-erythritol 2,4-cyclodiphosphate => 1-Hydroxy-2-methyl-2-butenyl 4-diphosphate. 1-Hydroxy-2-methyl-2-butenyl 4-diphosphate + H2O + Oxidized flavodoxin <=> 2-C-Methyl-D-erythritol 2,4-cyclodiphosphate + Reduced flavodoxin (R10859, EC 1.17.7.3). Catalysed by (E)-4-hydroxy-3-methylbut-2-enyl-diphosphate synthase: ispG.
